Pathway: Sulfur relay system - Neodiprion fabricii
KEGG pathway nfb04122
Organism: Neodiprion fabricii (Eukaryotes > Animals > Insects > Hymenoptera)
The steps and any description are KEGG's general ones. This genome's genes are matched to them by orthology.
Class: Genetic Information Processing > Folding, sorting and degradation

## Interactions and regulation (reference wiring, genes placed by orthology)
  Ctu1 activates Ctu2.
  Nfs1 activates Uba4.
  Urm1 activates Uba4.
  Mocs2B binds Uba4.

## Genes
  Nfs1 (124184018): cysteine desulfurase, mitochondrial [K04487; EC 2.8.1.7]
  Urm1 (124174566): ubiquitin-related modifier 1 [K12161]
  Uba4 (124187226): adenylyltransferase and sulfurtransferase MOCS3 [K11996; EC 2.7.7.80, 2.8.1.11]
  Ctu1 (124182803): cytoplasmic tRNA 2-thiolation protein 1 [K14168; EC 2.7.7.-]
  Ctu2 (124174370): cytoplasmic tRNA 2-thiolation protein 2 isoform X1 [K14169]
  Mocs2B (124180880): molybdopterin synthase catalytic subunit isoform X1 [K03635; EC 2.8.1.12]
